Transport, extracellular in Sphingomonas wittichii RW1
Subsystem of EMBL GEMs Sphingomonas wittichii RW1, a genome-scale metabolic model of Sphingomonas wittichii RW1. It holds 39 reactions and 18 genes.
The model file names no subsystems; reactions are grouped by the subsystem or pathway that their identifiers have in BiGG, VMH, KEGG or MetaCyc, so a group may be only a fragment of its pathway.

reaction | equation | compartment | EC | gene rule | PMID
ABUTt2r: 4 aminobutyrate reversible transport in via proton symport | 4-Aminobutanoate [extracellular space] + H+ [extracellular space] ⇌ 4-Aminobutanoate [cytosol] + H+ [cytosol] | several | - | WP_011951530.1 | -
ACALDt: Acetaldehyde reversible transport | Acetaldehyde [extracellular space] ⇌ Acetaldehyde [cytosol] | several | - | none (spontaneous) | -
ALAt2r: L alanine reversible transport via proton symport | L-Alanine [extracellular space] + H+ [extracellular space] ⇌ L-Alanine [cytosol] + H+ [cytosol] | several | - | WP_012050600.1 | -
ALAt4: Alanine-Sodium symporter | L-Alanine [extracellular space] + Sodium [extracellular space] → L-Alanine [cytosol] + Sodium [cytosol] | several | - | WP_012050600.1 | -
ARGt2r: L arganine reversible transport via proton symport | L-Arginine [extracellular space] + H+ [extracellular space] → L-Arginine [cytosol] + H+ [cytosol] | several | - | WP_012048778.1 | -
ARGt5r: ARGtiDF | L-Arginine [extracellular space] ⇌ L-Arginine [cytosol] | several | - | WP_012048778.1 | -
ASPt2_2: Aspartate transport via proton symport (2 H) | L-Aspartate [extracellular space] + 2 H+ [extracellular space] → L-Aspartate [cytosol] + 2 H+ [cytosol] | several | - | WP_012049086.1 | -
BZt: Benzoate transport (diffusion) | Benzoate [extracellular space] ⇌ Benzoate [cytosol] | several | - | none (spontaneous) | -
CO2t: CO2 transporter via diffusion | CO2 [extracellular space] ⇌ CO2 [cytosol] | several | - | none (spontaneous) | -
DADNt2: Deoxyadenosine transport in via proton symport | Deoxyadenosine [extracellular space] + H+ [extracellular space] → Deoxyadenosine [cytosol] + H+ [cytosol] | several | - | WP_012049110.1 | -
DCYTt2: Deoxycytidine transport in via proton symport | Deoxycytidine [extracellular space] + H+ [extracellular space] → Deoxycytidine [cytosol] + H+ [cytosol] | several | - | WP_012049110.1 | -
DURIt2: Deoxyuridine transport in via proton symport | Deoxyuridine [extracellular space] + H+ [extracellular space] → Deoxyuridine [cytosol] + H+ [cytosol] | several | - | WP_012049110.1 | -
ETHAt: Ethanolamine transport via diffusion  extracellular | Ethanolamine [extracellular space] ⇌ Ethanolamine [cytosol] | several | - | - | -
FUMt2_2: Fumarate transport via proton symport (2 H) | Fumarate [extracellular space] + 2 H+ [extracellular space] → Fumarate [cytosol] + 2 H+ [cytosol] | several | - | WP_012049086.1 | -
GLCt2: D-glucose transport in via proton symport | D-Glucose [extracellular space] + H+ [extracellular space] → D-Glucose [cytosol] + H+ [cytosol] | several | - | WP_012049831.1 | -
GLYALDt: Glyceraldehyde facilitated diffusion | D-Glyceraldehyde [extracellular space] ⇌ D-Glyceraldehyde [cytosol] | several | - | WP_012048458.1 or WP_012050397.1 | -
GLYCt: Glycerol transport via channel | Glycerol [cytosol] ⇌ Glycerol [extracellular space] | several | - | WP_012048458.1 or WP_012050397.1 | -
GLYt2r: Glycine reversible transport via proton symport | Glycine [extracellular space] + H+ [extracellular space] ⇌ Glycine [cytosol] + H+ [cytosol] | several | - | WP_012050600.1 | -
H2Ot: H2O transport via diffusion | H2O [extracellular space] ⇌ H2O [cytosol] | several | - | WP_011950881.1 (can also be spontaneous) | -
H2St | Hydrogen sulfide [extracellular space] ⇌ Hydrogen sulfide [cytosol] | several | - | none (spontaneous) | -
Kt2r: Potassium reversible transport  via proton symport | H+ [extracellular space] + Potassium [extracellular space] → H+ [cytosol] + Potassium [cytosol] | several | - | WP_012050311.1 | -
L_LACt2r: L lactate reversible transport via proton symport | H+ [extracellular space] + L-Lactate [extracellular space] ⇌ H+ [cytosol] + L-Lactate [cytosol] | several | - | WP_011952723.1 | -
LYSt5r: LYStiDF | L-Lysine [extracellular space] ⇌ L-Lysine [cytosol] | several | - | WP_012048778.1 | -
MALt2_2: Malate transport via proton symport (2 H) | 2 H+ [extracellular space] + L-Malate [extracellular space] → 2 H+ [cytosol] + L-Malate [cytosol] | several | - | WP_012049086.1 | -
NAt3_1: Sodium proton antiporter  HNA is 11 | Sodium [cytosol] + H+ [extracellular space] → H+ [cytosol] + Sodium [extracellular space] | several | - | WP_008829940.1 | -
NH4t: Ammonia reversible transport | Ammonium [extracellular space] ⇌ Ammonium [cytosol] | several | - | none (spontaneous) | -
NOt: NO transport (diffusion) | Nitric oxide [extracellular space] ⇌ Nitric oxide [cytosol] | several | - | - | -
O2t: O2 transport  diffusion | O2 [extracellular space] ⇌ O2 [cytosol] | several | - | none (spontaneous) | -
ORNt: Ornithine transport via diffusion | Ornithine [extracellular space] ⇌ Ornithine [cytosol] | several | - | WP_012048778.1 | -
PIt2r: Phosphate reversible transport via symport | H+ [extracellular space] + Phosphate [extracellular space] ⇌ H+ [cytosol] + Phosphate [cytosol] | several | - | WP_011951125.1 or WP_012049790.1 | -
PROt2r: L proline reversible transport via proton symport | H+ [extracellular space] + L-Proline [extracellular space] ⇌ H+ [cytosol] + L-Proline [cytosol] | several | - | WP_011950865.1 or WP_011951530.1 | -
PYDXNtr: Pyridoxine transport via diffusion | Pyridoxine [extracellular space] ⇌ Pyridoxine [cytosol] | several | - | - | -
PYRt2: Pyruvate transport in via proton symport | H+ [extracellular space] + Pyruvate [extracellular space] ⇌ H+ [cytosol] + Pyruvate [cytosol] | several | - | WP_011952723.1 | -
SO4t4_2: SO4t4 2 | 2 Sodium [extracellular space] + Sulfate [extracellular space] → 2 Sodium [cytosol] + Sulfate [cytosol] | several | - | WP_012049662.1 | -
SPMDt3: Spermidine transport out via proton antiport | Spermidine [cytosol] + H+ [extracellular space] → H+ [cytosol] + Spermidine [extracellular space] | several | - | WP_012051008.1 | -
SUCCt2_2: Succinate transport via proton symport (2 H) | 2 H+ [extracellular space] + Succinate [extracellular space] → 2 H+ [cytosol] + Succinate [cytosol] | several | - | WP_012049086.1 | -
SUCCt2r: Succinate transport via proton symport | H+ [extracellular space] + Succinate [extracellular space] ⇌ H+ [cytosol] + Succinate [cytosol] | several | - | WP_012048840.1 | -
UREAt: Urea transport via facilitate diffusion | Urea [extracellular space] ⇌ Urea [cytosol] | several | - | WP_012048458.1 or WP_012050397.1 | -
URIt2: Uridine transport in via proton symport | H+ [extracellular space] + Uridine [extracellular space] → H+ [cytosol] + Uridine [cytosol] | several | - | WP_012049110.1 | -

Genes: WP_011951530.1, WP_012050600.1, WP_012048778.1, WP_012049086.1, WP_012049110.1, WP_012049831.1, WP_012048458.1, WP_012050397.1, WP_011950881.1, WP_012050311.1, WP_011952723.1, WP_008829940.1, WP_011951125.1, WP_012049790.1, WP_011950865.1, WP_012049662.1, WP_012051008.1, WP_012048840.1